Organism: Cladophialophora carrionii. Proteins placed by automatic annotation (unreviewed entries).

Sub-pathway: sirohydrochlorin from precorrin-2
Step 1 of 1: precorrin-2 dehydrogenase (EC 1.3.1.76). Genes: met8 (CLCR_01294, A0A1C1CC91)
  precorrin-2 + NAD(+) = sirohydrochlorin + NADH + 2 H(+) [RHEA:15613]

Pathway: siroheme biosynthesis (porphyrin-containing compound metabolism) in Cladophialophora carrionii.
